Organism: Anaerobranca gottschalkii DSM 13577. Proteins placed by automatic annotation (unreviewed entries).

Sub-pathway: S-adenosyl-L-methionine from L-methionine
Step 1 of 1: methionine adenosyltransferase (EC 2.5.1.6). Genes: metK (SAMN03080614_100952, A0A1H9ZI85)
  L-methionine + ATP + H2O = S-adenosyl-L-methionine + phosphate + diphosphate [RHEA:21080]

Pathway: S-adenosyl-L-methionine biosynthesis (amino-acid biosynthesis) in Anaerobranca gottschalkii DSM 13577.
